Heme biosynthesis in Cellvibrio japonicus Ueda107

Genome GCF_000019225.1 (Gammaproteobacteria); 14 of 14 orthologous groups present.

- GlnS, Glutamyl-tRNA synthetase (COG0008; EC 6.1.1.17): CJA_RS01930 (WP_012486074.1, 312 aa), CJA_RS06760 (WP_012487014.1, 504 aa), CJA_RS08190 (WP_049765427.1, 571 aa)
- HemA, Glutamyl-tRNA reductase (COG0373; EC 1.2.1.70): CJA_RS03175 (WP_049765393.1, 437 aa)
- HemL, Glutamate-1-semialdehyde aminotransferase (COG0001; EC 5.4.3.8): CJA_RS04340 (WP_012486540.1, 426 aa)
- HemB, Delta-aminolevulinic acid dehydratase (porphobilinogen synthase) (COG0113; EC 4.2.1.24): CJA_RS09290 (WP_012487523.1, 323 aa)
- HemC, Porphobilinogen deaminase (COG0181; EC 2.5.1.61): CJA_RS16325 (WP_012488962.1, 315 aa)
- HemD, Uroporphyrinogen-III synthase (COG1587; EC 4.2.1.75): CJA_RS16320 (WP_012488961.1, 277 aa)
- HemE, Uroporphyrinogen-III decarboxylase (COG0407; EC 4.1.1.37): CJA_RS15120 (WP_012488721.1, 356 aa)
- HemF, Coproporphyrinogen III oxidase, oxygen-dependent (COG0408; EC 1.3.3.3): CJA_RS17280 (WP_012489162.1, 306 aa)
- HemN, Coproporphyrinogen III oxidase, SAM-dependent (COG0635; EC 1.3.98.3): CJA_RS00605 (WP_012485806.1, 393 aa), CJA_RS04835 (WP_202944179.1, 464 aa)
- FldA, Protoporphyrinogen IX dehydrogenase (menaquionone) (COG0716; EC 1.3.5.3): CJA_RS06270 (WP_012486916.1, 178 aa), CJA_RS08800 (WP_012487423.1, 180 aa), CJA_RS11590 (WP_041551477.1, 149 aa), CJA_RS11595 (WP_012488002.1, 174 aa)
- HemY, Protoporphyrinogen IX oxidase (COG1232; EC 1.3.3.4): CJA_RS07900 (WP_012487244.1, 528 aa)
- HemJ, Protoporphyrinogen oxidase HemJ (COG1981; EC 1.3.99.-): CJA_RS04350 (WP_012486542.1, 140 aa)
- HemH, Protoheme ferro-lyase (ferrochelatase) (COG0276; EC 4.99.1.1): CJA_RS17655 (WP_012489235.1, 344 aa)
- CysG2, Siroheme synthase (precorrin-2 oxidase/ferrochelatase domain) (COG1648; EC 1.3.1.76): CJA_RS12315 (WP_041552359.1, 462 aa)
